One subsystem of EMBL GEMs Pleomorphomonas oryzae DSM 16300, a genome-scale metabolic model of Pleomorphomonas oryzae DSM 16300: 135 reactions and 124 genes.
The model file names no subsystems; reactions are grouped by the subsystem or pathway that their identifiers have in BiGG, VMH, KEGG or MetaCyc, so a group may be only a fragment of its pathway.

1. 4-amino-4-deoxychorismate synthase, EC 2.6.1.85
   Chorismate + L-Glutamine → 4-amino-4-deoxychorismate + L-Glutamate  (cytosol)
   Genes: WP_026791176.1 and WP_026791177.1

2. 4-aminobenzoate synthase, EC 4.1.3.38
   4-amino-4-deoxychorismate → 4-Aminobenzoate + H+ + Pyruvate  (cytosol)
   Genes: WP_084633329.1

3. Dihydropteroate synthase, EC 2.5.1.15
   4-Aminobenzoate + 6-hydroxymethyl-dihydropterin pyrophosphate → Dihydropteroate + Diphosphate  (cytosol)
   Genes: WP_026789513.1

4. Dihydrofolate synthase, EC 6.3.2.17
   ATP + Dihydropteroate + L-Glutamate → ADP + 7,8-Dihydrofolate + H+ + Phosphate  (cytosol)
   Genes: WP_026789513.1 or WP_026791545.1 or WP_026791970.1

5. Dihydrofolate reductase, EC 1.5.1.3
   7,8-Dihydrofolate + H+ + NADPH ⇌ NADP+ + 5,6,7,8-Tetrahydrofolate  (cytosol)
   Genes: WP_026793083.1 or WP_051227988.1

6. 1-deoxy-D-xylulose 5-phosphate synthase, EC 2.2.1.7
   Glyceraldehyde 3-phosphate + H+ + Pyruvate → CO2 + 1-deoxy-D-xylulose 5-phosphate  (cytosol)
   Genes: WP_026789481.1

7. 1-deoxy-D-xylulose reductoisomerase, EC 1.1.1.267
   1-deoxy-D-xylulose 5-phosphate + H+ + NADPH → 2-C-methyl-D-erythritol 4-phosphate + NADP+  (cytosol)
   Genes: WP_026790964.1

8. 2-C-methyl-D-erythritol 4-phosphate cytidylyltransferase, EC 2.7.7.60
   2-C-methyl-D-erythritol 4-phosphate + CTP + H+ → 4-(cytidine 5'-diphospho)-2-C-methyl-D-erythritol + Diphosphate  (cytosol)

9. 4-(cytidine 5'-diphospho)-2-C-methyl-D-erythritol kinase, EC 2.7.1.148
   4-(cytidine 5'-diphospho)-2-C-methyl-D-erythritol + ATP → 2-phospho-4-(cytidine 5'-diphospho)-2-C-methyl-D-erythritol + ADP + H+  (cytosol)
   Genes: WP_026791371.1

10. 2-C-methyl-D-erythritol 2,4-cyclodiphosphate synthase, EC 4.6.1.12
   2-phospho-4-(cytidine 5'-diphospho)-2-C-methyl-D-erythritol → 2-C-methyl-D-erythritol 2,4-cyclodiphosphate + CMP  (cytosol)
   Genes: WP_051229021.1

11. 2C-methyl-D-erythritol 2,4 cyclodiphosphate dehydratase
   2-C-methyl-D-erythritol 2,4-cyclodiphosphate + NADH → 1-hydroxy-2-methyl-2-(E)-butenyl 4-diphosphate + H2O + NAD+  (cytosol)
   Genes: WP_026790713.1 or WP_026790860.1

12. 1-hydroxy-2-methyl-2-(E)-butenyl 4-diphosphate reductase (dmpp), EC 1.17.1.2
   H+ + 1-hydroxy-2-methyl-2-(E)-butenyl 4-diphosphate + NADH → Dimethylallyl diphosphate + H2O + NAD+  (cytosol)
   Genes: WP_026790936.1 or WP_026791562.1

13. Dimethylallyltranstransferase, EC 2.5.1.1
   Dimethylallyl diphosphate + Isopentenyl diphosphate → Geranyl diphosphate + Diphosphate  (cytosol)
   Genes: WP_026790712.1 or WP_051228430.1

14. Geranyltranstransferase, EC 2.5.1.10
   Geranyl diphosphate + Isopentenyl diphosphate → Farnesyl diphosphate + Diphosphate  (cytosol)
   Genes: WP_026790712.1 or WP_051228430.1

15. Heme O synthase, EC 2.5.1.-
   Farnesyl diphosphate + H2O + Protoheme → Heme O + Diphosphate  (cytosol)
   Genes: WP_026792469.1

16. Octaprenyl pyrophosphate synthase, EC 2.5.1.90
   Farnesyl diphosphate + 5 Isopentenyl diphosphate → All-trans-Octaprenyl diphosphate + 5 Diphosphate  (cytosol)
   Genes: WP_051228430.1

17. 1,4-dihydroxy-2-naphthoate octaprenyltransferase
   1,4-Dihydroxy-2-naphthoate + All-trans-Octaprenyl diphosphate → 2-Demethylmenaquinone 8 + CO2 + H+ + Diphosphate  (cytosol)

18. S-adenosylmethione:2-demethylmenaquinone methyltransferase
   2-Demethylmenaquinone 8 + S-Adenosyl-L-methionine → S-Adenosyl-L-homocysteine + H+ + Menaquinone 8  (cytosol)
   Genes: WP_026791246.1 or WP_026791528.1

19. Hydroxybenzoate octaprenyltransferase, EC 2.5.1.39
   4-Hydroxybenzoate + All-trans-Octaprenyl diphosphate → 3-Octaprenyl-4-hydroxybenzoate + Diphosphate  (cytosol)

20. Octaprenyl-hydroxybenzoate decarboxylase, EC 4.1.1.98
   3-Octaprenyl-4-hydroxybenzoate + H+ → 2-Octaprenylphenol + CO2  (cytosol)
   Genes: WP_026790598.1 or WP_026790599.1 or (WP_026790598.1 and WP_026790599.1)

21. 2-Octaprenylphenol hydroxylase
   2-Octaprenylphenol + 0.5 O2 → 2-Octaprenyl-6-hydroxyphenol  (cytosol)
   Genes: WP_036839260.1

22. Undecaprenyl diphosphate synthase, EC 2.5.1, 2.5.1.31, 2.5.1.
   Farnesyl diphosphate + 8 Isopentenyl diphosphate → 8 Diphosphate + Undecaprenyl diphosphate  (cytosol)
   Genes: WP_051228535.1

23. 1-hydroxy-2-methyl-2-(E)-butenyl 4-diphosphate reductase (ipdp), EC 1.17.1.2
   H+ + 1-hydroxy-2-methyl-2-(E)-butenyl 4-diphosphate + NADH → H2O + Isopentenyl diphosphate + NAD+  (cytosol)
   Genes: WP_026790936.1 or WP_026791562.1

24. Pyridoxine 5'-phosphate synthase
   1-deoxy-D-xylulose 5-phosphate + NAD+ + O-Phospho-4-hydroxy-L-threonine → CO2 + H+ + 2 H2O + NADH + Pyridoxine 5'-phosphate + Phosphate  (cytosol)
   Genes: WP_026791885.1 and WP_026792311.1

25. Pyridoxine 5'-phosphate oxidase, EC 1.4.3.5
   O2 + Pyridoxine 5'-phosphate → Hydrogen peroxide + Pyridoxal 5'-phosphate  (cytosol)
   Genes: WP_026789484.1 or WP_084633119.1

26. D-alanine transaminase
   D-Alanine + Pyridoxal 5'-phosphate → Pyridoxamine 5'-phosphate + Pyruvate  (cytosol)
   Genes: WP_026792784.1

27. Pyridoxamine 5'-phosphate oxidase, EC 1.4.3.5
   H2O + O2 + Pyridoxamine 5'-phosphate → Hydrogen peroxide + Ammonium + Pyridoxal 5'-phosphate  (cytosol)
   Genes: WP_026789484.1 or WP_084633119.1

28. Alanine transaminase
   L-Alanine + Pyridoxal 5'-phosphate → Pyridoxamine 5'-phosphate + Pyruvate  (cytosol)
   Genes: WP_026792784.1

29. Pyridoxal 5-phosphate phosphatase, EC 3.1.3.74
   H2O + Pyridoxal 5'-phosphate → Phosphate + Pyridoxal  (cytosol)
   Genes: WP_026789854.1 or WP_026790408.1

30. Pyridoxal kinase, EC 2.7.1.35
   ATP + Pyridoxal → ADP + H+ + Pyridoxal 5'-phosphate  (cytosol)
   Genes: WP_026790408.1 or WP_026790635.1

31. Pyridoxine 5-phosphate phosphatase, EC 3.1.3.74
   H2O + Pyridoxine 5'-phosphate → Phosphate + Pyridoxine  (cytosol)
   Genes: WP_026789854.1 or WP_026790408.1

32. Pyridoxine kinase, EC 2.7.1.35
   ATP + Pyridoxine → ADP + H+ + Pyridoxine 5'-phosphate  (cytosol)
   Genes: WP_026790408.1 or WP_026790635.1

33. Thiazole phosphate synthesis
   ATP + L-Cysteine + 1-deoxy-D-xylulose 5-phosphate + L-Tyrosine → 4-Methyl-5-(2-phosphoethyl)-thiazole + L-Alanine + AMP + CO2 + H+ + H2O + Diphosphate + 4-Hydroxy-benzyl alcohol  (cytosol)
   Genes: WP_026790852.1

34. Thiamine-phosphate diphosphorylase, EC 2.5.1.3
   2-Methyl-4-amino-5-hydroxymethylpyrimidine diphosphate + 4-Methyl-5-(2-phosphoethyl)-thiazole + H+ → Diphosphate + Thiamin monophosphate  (cytosol)
   Genes: WP_026792356.1

35. Thiamine-phosphate kinase, EC 2.7.4.16
   ATP + Thiamin monophosphate → ADP + Thiamine diphosphate  (cytosol)
   Genes: WP_026792759.1

36. Thiamin pyrophosphatase, EC 3.6.1.15
   H2O + Thiamine diphosphate → H+ + Phosphate + Thiamin monophosphate  (cytosol)
   Genes: WP_051228601.1

37. Acidphosphatase, EC 3.1.3.2
   2 H2O + Thiamine diphosphate → H+ + 2 Phosphate + Thiamin  (cytosol)

38. Gamma-glutamylcysteine synthetase, EC 6.3.2.2
   ATP + L-Cysteine + L-Glutamate → ADP + Gamma-L-Glutamyl-L-cysteine + H+ + Phosphate  (cytosol)

39. Glutathione synthetase, EC 6.3.2.3
   ATP + Gamma-L-Glutamyl-L-cysteine + Glycine → ADP + Reduced glutathione + H+ + Phosphate  (cytosol)
   Genes: WP_026791550.1

40. Glutathione oxidoreductase, EC 1.8.1.7
   Oxidized glutathione + H+ + NADPH ⇌ 2 Reduced glutathione + NADP+  (cytosol)
   Genes: WP_026791907.1

41. Glutamyl-tRNA synthetase, EC 6.1.1.24
   ATP + L-Glutamate + TRNA (Glu) → AMP + L-Glutamyl-tRNA(Glu) + Diphosphate  (cytosol)
   Genes: WP_026790722.1 or WP_026790973.1 or WP_026791878.1

42. Glutamyl-tRNA reductase, EC 1.2.1.70
   L-Glutamyl-tRNA(Glu) + H+ + NADPH → L-Glutamate 1-semialdehyde + NADP+ + TRNA (Glu)  (cytosol)

43. Glutamate-1-semialdehyde aminotransferase, EC 5.4.3.8
   L-Glutamate 1-semialdehyde ⇌ 5-Amino-4-oxopentanoate  (cytosol)

44. Porphobilinogen synthase, EC 4.2.1.24
   2 5-Amino-4-oxopentanoate → H+ + 2 H2O + Porphobilinogen  (cytosol)
   Genes: WP_051229012.1

45. Hydroxymethylbilane synthase, EC 4.3.1.8
   H2O + 4 Porphobilinogen → Hydroxymethylbilane + 4 Ammonium  (cytosol)
   Genes: WP_026790805.1

46. Uroporphyrinogen-III synthase, EC 4.2.1.75
   Hydroxymethylbilane → H2O + Uroporphyrinogen III  (cytosol)

47. Uroporphyrinogen methyltransferase, EC 2.1.1.107
   2 S-Adenosyl-L-methionine + Uroporphyrinogen III → 2 S-Adenosyl-L-homocysteine + Dihydrosirohydrochlorin + H+  (cytosol)
   Genes: WP_051228875.1

48. Sirohydrochlorin dehydrogenase (NAD), EC 1.3.1.76
   Dihydrosirohydrochlorin + NAD+ → H+ + NADH + Sirohydrochlorin  (cytosol)
   Genes: WP_051228875.1

49. Sirohydrochlorin ferrochelatase, EC 4.99.1.4
   Fe2+ + Sirohydrochlorin → 3 H+ + Siroheme  (cytosol)
   Genes: WP_051228875.1

50. Uroporphyrinogen decarboxylase (uroporphyrinogen III), EC 4.1.1.37
   4 H+ + Uroporphyrinogen III → 4 CO2 + Coproporphyrinogen III  (cytosol)
   Genes: WP_084633164.1

51. Coproporphyrinogen oxidase (O2 required), EC 1.3.3.3
   Coproporphyrinogen III + 2 H+ + O2 → 2 CO2 + 2 H2O + Protoporphyrinogen IX  (cytosol)
   Genes: WP_051229144.1

52. Protoporphyrinogen oxidase (aerobic), EC 1.3.3.4
   1.5 O2 + Protoporphyrinogen IX → 3 H2O + Protoporphyrin  (cytosol)
   Genes: WP_026790557.1 or WP_026791469.1 or WP_026791853.1

53. Ferrochelatase, EC 4.99.1.1
   Fe2+ + Protoporphyrin → 2 H+ + Protoheme  (cytosol)
   Genes: WP_026792599.1

54. Protoporphyrinogen oxidase (anaerobic), EC 1.3.3.4
   3 Fumarate + Protoporphyrinogen IX → Protoporphyrin + 3 Succinate  (cytosol)
   Genes: WP_026791853.1

55. Oxygen Independent coproporphyrinogen-III oxidase, EC 1.3.99.22
   2 S-Adenosyl-L-methionine + Coproporphyrinogen III → 2 CO2 + 2 5'-Deoxyadenosine + 2 L-Methionine + Protoporphyrinogen IX  (cytosol)
   Genes: WP_051228328.1 or WP_051228625.1

56. 5'-deoxyadenosine nuclosidase
   5'-Deoxyadenosine + H2O → 5'-deoxyribose + Adenine  (cytosol)

57. O-Phospho-4-hydroxy-L-threonine:2-oxoglutarate aminotransferase, EC 2.6.1.52
   L-Glutamate + 2-Oxo-3-hydroxy-4-phosphobutanoate ⇌ 2-Oxoglutarate + O-Phospho-4-hydroxy-L-threonine  (cytosol)

58. 4-Hydroxy-L-threonine synthase, EC 4.2.3.1
   H2O + O-Phospho-4-hydroxy-L-threonine → 4-Hydroxy-L-threonine + Phosphate  (cytosol)
   Genes: WP_026790915.1

59. S-adenosylmethione:2-demthylmenaquinole methyltransferase (menaquinone 8), EC 2.1.1.163
   2-Demethylmenaquinol 8 + S-Adenosyl-L-methionine → S-Adenosyl-L-homocysteine + H+ + Menaquinol 8  (cytosol)
   Genes: WP_026790849.1 or WP_026791528.1

60. Biotin synthase (ala-L producing)
   L-Cysteine + Dethiobiotin → L-Alanine + Biotin + 2 H+  (cytosol)
   Genes: WP_084633333.1

61. Biotin synthase, EC 2.8.1.6
   Dethiobiotin + 2 Sulfur ⇌ Biotin + Hydrogen sulfide  (cytosol)
   Genes: WP_051228492.1

62. Biotin synthase, EC 2.8.1.6
   S-Adenosyl-L-methionine + Dethiobiotin + Sulfur → Biotin + 5'-Deoxyadenosine + H+ + L-Methionine  (cytosol)
   Genes: WP_084633333.1

63. Cyclic pyranopterin monophosphate synthase, EC 4.1.99.18
   GTP + H2O → Cyclic pyranopterin monophosphate + Diphosphate  (cytosol)
   Genes: (WP_026789336.1 and WP_026791914.1) or (WP_026791834.1 and WP_026791914.1)

64. Molybdopterin synthase
   Cyclic pyranopterin monophosphate + Cu2+ + 2 MoaD Protein with thiocarboxylate → 5 H+ + 2 MoaD Protein with carboxylate + Molybdopterin  (cytosol)
   Genes: WP_026792074.1 and WP_036839751.1

65. Molybdopterin synthase sulfurylase
   ATP + H+ + MoaD Protein with carboxylate → MoaD Protein with bound AMP + Diphosphate  (cytosol)

66. MoaD sulfuration (nadh, assumed)
   IscS with bound sulfur + MoaD Protein with bound AMP + NADH → AMP + IscS sulfur acceptor protein + MoaD Protein with thiocarboxylate + NAD+  (cytosol)
   Genes: WP_026791032.1 and WP_026791841.1

67. ISC Cysteine desulfuration
   L-Cysteine + IscS sulfur acceptor protein → L-Alanine + IscS with bound sulfur  (cytosol)
   Genes: WP_026791032.1

68. Molybdopterin adenylyltransferase, EC 2.7.7.75
   ATP + H+ + Molybdopterin → Adenylated molybdopterin + Diphosphate  (cytosol)
   Genes: WP_026789968.1

69. Bis-molybdenum cofactor synthase
   Molybdenum cofactor + Adenylated molybdopterin → AMP + Bis-molybdenum cofactor + Cu2+  (cytosol)
   Genes: WP_026791838.1 or WP_026791913.1

70. Bis-molybdopterin guanine dinucleotide synthase (single GDP)
   Bis-molybdenum cofactor + GTP + H+ → Bis-molybdopterin mono-guanine dinucleotide + Diphosphate  (cytosol)
   Genes: WP_084632629.1

71. Bis-molybdopterin guanine dinucleotide synthase
   Bis-molybdopterin mono-guanine dinucleotide + GTP + H+ → Bis-molybdopterin guanine dinucleotide + Diphosphate  (cytosol)
   Genes: WP_084632629.1

72. Molybdenum cofactor synthase
   2 H+ + Molybdate + Adenylated molybdopterin → AMP + Cu2+ + H2O + Molybdenum cofactor  (cytosol)
   Genes: WP_026791838.1 or WP_026791913.1

73. 3,4-Dihydroxy-2-butanone-4-phosphate synthase, EC 4.1.99.12
   D-Ribulose 5-phosphate → 3,4-dihydroxy-2-butanone 4-phosphate + Formate + H+  (cytosol)
   Genes: WP_026791183.1

74. Riboflavin synthase, EC 2.5.1.78
   4-(1-D-Ribitylamino)-5-aminouracil + 3,4-dihydroxy-2-butanone 4-phosphate → 6,7-Dimethyl-8-(1-D-ribityl)lumazine + 2 H2O + Phosphate  (cytosol)
   Genes: WP_026791184.1

75. Riboflavin synthase, EC 2.5.1.9
   2 6,7-Dimethyl-8-(1-D-ribityl)lumazine → 4-(1-D-Ribitylamino)-5-aminouracil + Riboflavin  (cytosol)
   Genes: WP_026791182.1 or WP_026791184.1

76. Riboflavin kinase, EC 2.7.1.26
   ATP + Riboflavin → ADP + FMN + H+  (cytosol)
   Genes: WP_026790901.1

77. FMN adenylyltransferase, EC 2.7.7.2
   ATP + FMN + H+ → FAD + Diphosphate  (cytosol)
   Genes: WP_026790901.1

78. FMN reductase, EC 1.5.1.42
   FMN + H+ + NADH → Reduced FMN + NAD+  (cytosol)
   Genes: WP_026792126.1 or WP_026792422.1

79. FMN reductase, EC 1.5.1.39
   FMN + H+ + NADPH → Reduced FMN + NADP+  (cytosol)
   Genes: WP_026792422.1

80. 1-Deoxy-D-xylulose kinase, EC 2.7.1
   ATP + 1-deoxy-D-xylulose → ADP + 1-deoxy-D-xylulose 5-phosphate + H+  (cytosol)
   Genes: WP_026789427.1 or WP_084633397.1

81. Erythrose 4-phosphate dehydrogenase, EC 1.2.1.72
   D-Erythrose 4-phosphate + H2O + NAD+ ⇌ 4-Phospho-D-erythronate + 2 H+ + NADH  (cytosol)
   Genes: WP_026791640.1 or WP_026792694.1

82. Erythronate 4-phosphate (4per) dehydrogenase, EC 1.1.1.290
   4-Phospho-D-erythronate + NAD+ ⇌ H+ + NADH + 2-Oxo-3-hydroxy-4-phosphobutanoate  (cytosol)

83. FAD reductase, EC 1.5.1.45
   FAD + H+ + NADH → FADH2 + NAD+  (cytosol)
   Genes: WP_036840010.1 or WP_051228058.1

84. GDP diphosphokinase, EC 2.7.6.5
   ATP + GDP → AMP + H+ + Guanosine 3',5'-bis(diphosphate)  (cytosol)
   Genes: WP_026790290.1

85. Guanosine-3',5'-bis(diphosphate) 3'-diphosphatase, EC 3.1.7.2
   H2O + Guanosine 3',5'-bis(diphosphate) → GDP + Diphosphate  (cytosol)
   Genes: WP_026790290.1

86. GTP cyclohydrolase I, EC 3.5.4.16
   GTP + H2O → 2-Amino-4-hydroxy-6-(erythro-1,2,3-trihydroxypropyl)dihydropteridine triphosphate + Formate + H+  (cytosol)
   Genes: WP_026792539.1 or WP_036839053.1

87. Dihydroneopterin triphosphate pyrophosphatase, EC 3.6.1.67
   2-Amino-4-hydroxy-6-(erythro-1,2,3-trihydroxypropyl)dihydropteridine triphosphate + H2O → Dihydroneopterin monophosphate + H+ + Diphosphate  (cytosol)
   Genes: WP_026790203.1 or WP_026790548.1 or WP_026791433.1 or WP_051228352.1

88. Dihydroneopterin monophosphate dephosphorylase, EC 3.6.1.-
   Dihydroneopterin monophosphate + H2O → Dihydroneopterin + Phosphate  (cytosol)
   Genes: WP_026790203.1 or WP_026791433.1 or WP_036837581.1 or WP_051228352.1

89. Dihydroneopterin aldolase reversible, EC 4.1.2.25
   Dihydroneopterin ⇌ 6-hydroxymethyl dihydropterin + Glycolaldehyde  (cytosol)

90. 6-hydroxymethyl-dihydropterin pyrophosphokinase, EC 2.7.6.3
   6-hydroxymethyl dihydropterin + ATP → 6-hydroxymethyl-dihydropterin pyrophosphate + AMP + H+  (cytosol)
   Genes: WP_026789515.1

91. GTP cyclohydrolase II (25drapp), EC 3.5.4.25
   GTP + 3 H2O → 2,5-Diamino-6-(ribosylamino)-4-(3H)-pyrimidinone 5'-phosphate + Formate + 2 H+ + Diphosphate  (cytosol)
   Genes: WP_026791183.1

92. Diaminohydroxyphosphoribosylaminopryrimidine deaminase (25drapp), EC 3.5.4.26
   2,5-Diamino-6-(ribosylamino)-4-(3H)-pyrimidinone 5'-phosphate + H+ + H2O → 5-Amino-6-(5'-phosphoribosylamino)uracil + Ammonium  (cytosol)
   Genes: WP_084632848.1

93. 5-amino-6-(5-phosphoribosylamino)uracil reductase, EC 1.1.1.193
   5-Amino-6-(5'-phosphoribosylamino)uracil + H+ + NADPH → 5-Amino-6-(5'-phosphoribitylamino)uracil + NADP+  (cytosol)
   Genes: WP_084632848.1

94. Pyrimidine phosphatase, EC 3.1.3.-
   5-Amino-6-(5'-phosphoribitylamino)uracil + H2O → 4-(1-D-Ribitylamino)-5-aminouracil + Phosphate  (cytosol)

95. GTP diphosphokinase, EC 2.7.6.5
   ATP + GTP → AMP + Guanosine 3'-diphosphate 5'-triphosphate + H+  (cytosol)
   Genes: WP_026790290.1

96. Guanosine 3'-diphosphate 5'-triphosphate 3'-diphosphatase, EC 3.1.7.2
   Guanosine 3'-diphosphate 5'-triphosphate + H2O → GTP + Diphosphate  (cytosol)
   Genes: WP_026790290.1

97. Hydroxyethylthiazole kinase, EC 2.7.1.50
   4-Methyl-5-(2-hydroxyethyl)-thiazole + ATP → 4-Methyl-5-(2-phosphoethyl)-thiazole + ADP + H+  (cytosol)
   Genes: WP_051228058.1

98. Hydroxymethylpyrimidine kinase (ATP), EC 2.7.1.49
   4-Amino-5-hydroxymethyl-2-methylpyrimidine + ATP → 4-Amino-2-methyl-5-phosphomethylpyrimidine + ADP + H+  (cytosol)
   Genes: WP_026790408.1 or WP_026792357.1

99. Phosphomethylpyrimidine kinase, EC 2.7.4.7
   4-Amino-2-methyl-5-phosphomethylpyrimidine + ATP → 2-Methyl-4-amino-5-hydroxymethylpyrimidine diphosphate + ADP  (cytosol)
   Genes: WP_026792357.1

100. 2-Methyl-4-amino-5-hydroxymethylpyrimidine diphosphatase
   2-Methyl-4-amino-5-hydroxymethylpyrimidine diphosphate + H2O → 4-Amino-2-methyl-5-phosphomethylpyrimidine + H+ + Phosphate  (cytosol)
   Genes: WP_051228601.1

101. Isochorismate synthase, EC 5.4.4.2
   Chorismate ⇌ Isochorismate  (cytosol)

102. Isochorismatase, EC 3.3.2.1
   H2O + Isochorismate → 2,3-Dihydro-2,3-dihydroxybenzoate + Pyruvate  (cytosol)
   Genes: WP_026792696.1

103. 2,3-dihydro-2,3-dihydroxybenzoate dehydrogenase, EC 1.3.1.28
   2,3-Dihydro-2,3-dihydroxybenzoate + NAD+ ⇌ 2,3-Dihydroxybenzoate + H+ + NADH  (cytosol)
   Genes: WP_026791308.1

104. 2,3-dihydroxybenzoate adenylate synthase, EC 2.7.7.58
   2,3-Dihydroxybenzoate + ATP → (2,3-Dihydroxybenzoyl)adenylate + Diphosphate  (cytosol)

105. Enterochelin synthase
   3 (2,3-Dihydroxybenzoyl)adenylate + 3 L-seryl-AMP → 6 AMP + Enterochelin + 9 H+  (cytosol)
   Genes: WP_026792040.1

106. Lipoyl(octanoyl) transferase
   H+ + Octanoyl-ACP (n-C8:0ACP) → Acyl carrier protein + Octanoate (protein bound)  (cytosol)
   Genes: WP_084632933.1

107. Lipoate synthase
   [4Fe-4S] iron-sulfur cluster + 2 S-Adenosyl-L-methionine + H+ + NAD+ + Octanoate (protein bound) → [2Fe-2S] iron-sulfur cluster + 2 5'-Deoxyadenosine + 2 Fe2+ + Lipoate (protein bound) + 2 L-Methionine + NADH  (cytosol)
   Genes: WP_026792799.1

108. Biotin synthase
   [2Fe-2S] iron-sulfur cluster + S-Adenosyl-L-methionine + Dethiobiotin → [2Fe-1S] desulfurated iron-sulfur cluster + Biotin + 5'-Deoxyadenosine + H+ + L-Methionine  (cytosol)
   Genes: WP_084633333.1

109. SUF [2Fe-2S] regeneration
   [2Fe-1S] desulfurated iron-sulfur cluster + ATP + H2O + SufBCD scaffold complex + SufSE with bound sulfur → ADP + 5 H+ + Phosphate + SufBCD with bound [2Fe-2S] cluster + SufSE sulfur acceptor complex  (cytosol)
   Genes: WP_026789413.1 and WP_026792741.1 and WP_026792742.1 and WP_036840377.1 and WP_051229002.1

110. SUF [2Fe-2S] Synthesis II
   ATP + FADH2 + 2 Fe2+ + H2O + SufBCD with bound [2Fe-2S] cluster + 2 SufSE with bound sulfur → ADP + FAD + 7 H+ + Phosphate + SufBCD with two bound [2Fe-2S] clusters + 2 SufSE sulfur acceptor complex  (cytosol)

111. SUF [4Fe-4S] Reduction
   FADH2 + 2 H+ + SufBCD with two bound [2Fe-2S] clusters → FAD + SufBCD with bound [4Fe-4S] cluster  (cytosol)
   Genes: WP_026792741.1 and WP_026792742.1 and WP_051229002.1

112. SUF [4Fe-4S] Transfer
   4 H+ + SufBCD with bound [4Fe-4S] cluster → [4Fe-4S] iron-sulfur cluster + SufBCD scaffold complex  (cytosol)
   Genes: WP_026790247.1 and WP_026792741.1 and WP_026792742.1 and WP_051229002.1

113. SUF Cysteine desulfuration
   L-Cysteine + SufSE sulfur acceptor complex → L-Alanine + SufSE with bound sulfur  (cytosol)
   Genes: WP_026789413.1 and WP_036840377.1

114. SUF [2Fe-2S] Transfer
   4 H+ + SufBCD with bound [2Fe-2S] cluster → [2Fe-2S] iron-sulfur cluster + SufBCD scaffold complex  (cytosol)
   Genes: WP_026790247.1 and WP_026792741.1 and WP_026792742.1 and WP_051229002.1

115. 3-methyl-2-oxobutanoate hydroxymethyltransferase, EC 2.1.2.11
   3-Methyl-2-oxobutanoate + H2O + 5,10-Methylenetetrahydrofolate → 2-Dehydropantoate + 5,6,7,8-Tetrahydrofolate  (cytosol)
   Genes: WP_026791797.1

116. 2-dehydropantoate 2-reductase, EC 1.1.1.169
   2-Dehydropantoate + H+ + NADPH → NADP+ + (R)-Pantoate  (cytosol)
   Genes: WP_026789454.1

117. Pantothenate synthase, EC 6.3.2.1
   Beta-Alanine + ATP + (R)-Pantoate → AMP + H+ + (R)-Pantothenate + Diphosphate  (cytosol)
   Genes: WP_084633210.1

118. Pantothenate kinase, EC 2.7.1.33
   ATP + (R)-Pantothenate → D-4'-Phosphopantothenate + ADP + H+  (cytosol)
   Genes: WP_026791897.1

119. Phosphopantothenate-cysteine ligase, EC 6.3.2.5
   D-4'-Phosphopantothenate + CTP + L-Cysteine → N-((R)-4-Phosphopantothenoyl)-L-cysteine + CMP + H+ + Diphosphate  (cytosol)
   Genes: WP_026791476.1

120. Phosphopantothenoylcysteine decarboxylase, EC 4.1.1.36
   N-((R)-4-Phosphopantothenoyl)-L-cysteine + H+ → CO2 + Pantetheine 4'-phosphate  (cytosol)
   Genes: WP_026791476.1

121. Pantetheine-phosphate adenylyltransferase, EC 2.7.7.3
   ATP + H+ + Pantetheine 4'-phosphate → Dephospho-CoA + Diphosphate  (cytosol)
   Genes: WP_026791263.1

122. Dephospho-CoA kinase, EC 2.7.1.24
   ATP + Dephospho-CoA → ADP + CoA + H+  (cytosol)
   Genes: WP_026791472.1 or WP_051228773.1

123. NAD diphosphatase, EC 3.6.1.9
   H2O + NAD+ → AMP + 2 H+ + NMN  (cytosol)
   Genes: WP_026790044.1 or WP_026793085.1

124. NMN nucleosidase, EC 3.2.2.14
   H2O + NMN → H+ + Nicotinamide + Alpha-D-Ribose 5-phosphate  (cytosol)

125. Nicotinamidase, EC 3.5.1.19
   H2O + Nicotinamide → Nicotinate + Ammonium  (cytosol)
   Genes: WP_026790491.1 or WP_026792635.1 or WP_026793023.1 or WP_036839167.1

126. Nicotinic acid mononucleotide pyrophosphorylase, EC 6.3.4.21
   ATP + H2O + Nicotinate + 5-Phospho-alpha-D-ribose 1-diphosphate → ADP + Nicotinate D-ribonucleotide + Phosphate + Diphosphate  (cytosol)
   Genes: WP_026790178.1

127. NAD kinase, EC 2.7.1.23
   ATP + NAD+ → ADP + H+ + NADP+  (cytosol)
   Genes: WP_026792094.1

128. NAD synthase (nh3), EC 6.3.1.5
   ATP + Deamino-NAD+ + Ammonium → AMP + H+ + NAD+ + Diphosphate  (cytosol)
   Genes: WP_036840018.1

129. Pyridoxamine kinase, EC 2.7.1.35
   ATP + Pyridoxamine → ADP + H+ + Pyridoxamine 5'-phosphate  (cytosol)
   Genes: WP_026790408.1 or WP_026790635.1

130. Ribosylnicotinamide kinase, EC 2.7.1.22
   ATP + N Ribosylnicotinamide C11H15N2O5 → ADP + H+ + NMN  (cytosol)
   Genes: WP_051228433.1

131. (L-seryl)adenylate synthase
   ATP + H+ + L-Serine ⇌ Diphosphate + L-seryl-AMP  (cytosol)
   Genes: WP_026789544.1 or WP_051228719.1

132. O-succinylbenzoate-CoA synthase, EC 4.2.1.113
   2-Succinyl-6-hydroxy-2,4-cyclohexadiene-1-carboxylate → H2O + O-Succinylbenzoate  (cytosol)
   Genes: WP_026791417.1

133. O-succinylbenzoate-CoA ligase, EC 6.2.1.26
   ATP + CoA + O-Succinylbenzoate → AMP + Diphosphate + O-Succinylbenzoyl-CoA  (cytosol)

134. 1,4-dihydroxy-2-napthoyl-CoA synthase
   H+ + O-Succinylbenzoyl-CoA → 1,4-dihydroxy-2-napthoyl-CoA + H2O  (cytosol)

135. 1,4-dihydroxy-2-napthoyl-CoA thioesterase
   1,4-dihydroxy-2-napthoyl-CoA + H2O → CoA + 1,4-Dihydroxy-2-naphthoate + H+  (cytosol)
   Genes: WP_026792634.1

Subsystem: Cofactor and Prosthetic Group Biosynthesis